A KEGG organism pathway
Organism: Sinorhizobium meliloti GR4 (Prokaryotes > Bacteria > Alphaproteobacteria > Sinorhizobium)
Derived from the reference map by orthology, which does not show that the pathway is active here.

Reactions
  Malonyl-CoA + Acyl-carrier protein => Malonyl-[acyl-carrier protein]. Malonyl-CoA + Acyl-carrier protein <=> CoA + Malonyl-[acyl-carrier protein] (R01626, EC 2.3.1.39). Catalysed by [acyl-carrier-protein] S-malonyltransferase: C770_GR4Chr1151.
  Apo-[acyl-carrier protein] => Acyl-carrier protein. CoA + Apo-[acyl-carrier protein] <=> Adenosine 3',5'-bisphosphate + Acyl-carrier protein (R01625, EC 2.7.8.7). Catalysed by holo-[acyl-carrier protein] synthase: C770_GR4Chr1078.

Other genes on the map
  C770_GR4Chr1153: acyl carrier protein [K02078]
  C770_GR4Chr2364: Acyl carrier protein [K02078]
  C770_GR4pB095: Acyl carrier protein [K02078]
  C770_GR4pD0948: acyl carrier protein [K02078]
  C770_GR4pD0968: Acyl carrier protein [K02078]

Name of this pathway: Mycolic acid biosynthesis - Sinorhizobium meliloti GR4
KEGG pathway smeg00074
Class: Metabolism > Lipid metabolism
